A KEGG organism pathway
Organism: Vreelandella neptunia ATCC BAA-805 (Prokaryotes > Bacteria > other Gammaproteobacteria > Vreelandella)
Projected from a reference pathway through KEGG orthologs, so not all of it need apply to this organism.

[Reaction sequence 1]
1. GTP => 2,5-Diamino-6-(5-phospho-D-ribosylamino)pyrimidin-4(3H)-one. GTP + 4 H2O <=> Formate + 2,5-Diamino-6-(5-phospho-D-ribosylamino)pyrimidin-4(3H)-one + 2 Orthophosphate (R00425, EC 3.5.4.25). Catalysed by GTP cyclohydrolase II: ribA (SR894_04990), ribA (SR894_20775); 3,4-dihydroxy 2-butanone 4-phosphate synthase / GTP cyclohydrolase II: ribBA (SR894_06255).
2. 2,5-Diamino-6-(5-phospho-D-ribosylamino)pyrimidin-4(3H)-one => 5-Amino-6-(5'-phosphoribosylamino)uracil. 2,5-Diamino-6-(5-phospho-D-ribosylamino)pyrimidin-4(3H)-one + H2O <=> 5-Amino-6-(5'-phosphoribosylamino)uracil + Ammonia (R03459, EC 3.5.4.26). Catalysed by diaminohydroxyphosphoribosylaminopyrimidine deaminase / 5-amino-6-(5-phosphoribosylamino)uracil reductase: SR894_04985, ribD (SR894_06250).
3. 5-Amino-6-(5'-phosphoribosylamino)uracil => 5-Amino-6-(5'-phospho-D-ribitylamino)uracil. 5-Amino-6-(5'-phospho-D-ribitylamino)uracil + NADP+ <=> 5-Amino-6-(5'-phosphoribosylamino)uracil + NADPH + H+ (R03458, EC 1.1.1.193). Catalysed by diaminohydroxyphosphoribosylaminopyrimidine deaminase / 5-amino-6-(5-phosphoribosylamino)uracil reductase: SR894_04985, ribD.
4. 5-Amino-6-(5'-phospho-D-ribitylamino)uracil => 5-Amino-6-(1-D-ribitylamino)uracil. 5-Amino-6-(5'-phospho-D-ribitylamino)uracil + H2O <=> 5-Amino-6-(1-D-ribitylamino)uracil + Orthophosphate (R07280, EC 3.1.3.104). Catalysed by FMN hydrolase / 5-amino-6-(5-phospho-D-ribitylamino)uracil phosphatase: SR894_21400.
5. New starting compound: D-Ribulose 5-phosphate => L-3,4-Dihydroxybutan-2-one 4-phosphate. D-Ribulose 5-phosphate <=> L-3,4-Dihydroxybutan-2-one 4-phosphate + Formate (R07281, EC 4.1.99.12). Catalysed by 3,4-dihydroxy 2-butanone 4-phosphate synthase / GTP cyclohydrolase II: ribBA.
6. 5-Amino-6-(1-D-ribitylamino)uracil + L-3,4-Dihydroxybutan-2-one 4-phosphate => 6,7-Dimethyl-8-(D-ribityl)lumazine. 5-Amino-6-(1-D-ribitylamino)uracil + L-3,4-Dihydroxybutan-2-one 4-phosphate <=> 6,7-Dimethyl-8-(D-ribityl)lumazine + 2 H2O + Orthophosphate (R04457, EC 2.5.1.78). Catalysed by 6,7-dimethyl-8-ribityllumazine synthase: ribE (SR894_06260), SR894_14330.
7. 6,7-Dimethyl-8-(D-ribityl)lumazine => Riboflavin. 2 6,7-Dimethyl-8-(D-ribityl)lumazine <=> Riboflavin + 5-Amino-6-(1-D-ribitylamino)uracil (R00066, EC 2.5.1.9). Catalysed by riboflavin synthase: SR894_09270.
8. Riboflavin => FMN. ATP + Riboflavin <=> ADP + FMN (R00549, EC 2.7.1.26). Catalysed by riboflavin kinase / FMN adenylyltransferase: ribF (SR894_17380).
9. FMN => FAD. ATP + FMN <=> Diphosphate + FAD (R00161, EC 2.7.7.2). Catalysed by riboflavin kinase / FMN adenylyltransferase: ribF.

[Further reactions]
  FMN => Riboflavin. FMN + H2O <=> Riboflavin + Orthophosphate (R00548, EC 3.1.3.102). Catalysed by FMN hydrolase / 5-amino-6-(5-phospho-D-ribitylamino)uracil phosphatase: SR894_21400.
  Reduced FMN => Dimethylbenzimidazole. Reduced FMN + Oxygen <=> Dimethylbenzimidazole + D-Erythrose 4-phosphate + H2O (R09083, EC 1.13.11.79). Catalysed by 5,6-dimethylbenzimidazole synthase: bluB (SR894_14160).
  Dimethylallyl phosphate + Reduced FMN => Prenylated FMNH2. Dimethylallyl phosphate + Reduced FMN <=> Prenylated FMNH2 + Orthophosphate (R11225, EC 2.5.1.129). Catalysed by flavin prenyltransferase: SR894_11380.
  Dimethylallyl diphosphate => Dimethylallyl phosphate. Dimethylallyl diphosphate + H2O <=> Dimethylallyl phosphate + Orthophosphate (R12896, EC 3.6.1.-). Catalysed by ADP-ribose diphosphatase: SR894_06905.
  Prenol => Dimethylallyl phosphate. Prenol + ATP <=> Dimethylallyl phosphate + ADP (R12897, EC 2.7.1.-). Catalysed by hydroxyethylthiazole kinase: thiM (SR894_00755).

[Compounds on the reference map, across all species]
FAD; GTP; FMN; D-Ribulose 5-phosphate; Dimethylallyl diphosphate; Riboflavin; Ribitol; Reduced riboflavin; 5-Amino-6-(5'-phosphoribosylamino)uracil; 2,5-Diamino-6-(5-phospho-D-ribosylamino)pyrimidin-4(3H)-one; FADH2; Prenol; Lumichrome; Reduced FMN; Dimethylbenzimidazole; 6,7-Dimethyl-8-(D-ribityl)lumazine; 5-Amino-6-(5'-phospho-D-ribitylamino)uracil; 5-Amino-6-(1-D-ribitylamino)uracil; 7-Hydroxy-6-methyl-8-ribityllumazine; L-3,4-Dihydroxybutan-2-one 4-phosphate; 2-Amino-5-formylamino-6-(5-phospho-D-ribosylamino)pyrimidin-4(3H)-one; 2,5-Diamino-6-(5-phospho-D-ribitylamino)pyrimidin-4(3H)-one; Dimethylallyl phosphate; Prenylated FMNH2

Name of this pathway: Riboflavin metabolism - Vreelandella neptunia ATCC BAA-805
KEGG pathway hnp00740
Class: Metabolism > Metabolism of cofactors and vitamins

[Modules complete in this genome]
  Riboflavin biosynthesis, plants and bacteria, GTP => riboflavin/FMN/FAD (M00125)

[Related pathways]
  Pentose phosphate pathway; Pentose and glucuronate interconversions; Purine metabolism; Porphyrin metabolism; Terpenoid backbone biosynthesis
